Path2Models BMID000000141515: Limonene and pinene degradation
Organism: Vulcanisaeta distributa (strain DSM 14429 / JCM 11212 / NBRC 100878 / IC-017)
1 reaction and 1 gene.
The model assigns no subsystems; reactions are grouped by the KEGG pathway of their KEGG reaction, so a group may be only a fragment of its pathway. Arrows are two-way because the pipeline did not curate directions.

1. Aldehyde:NAD+ oxidoreductase, EC 1.2.1.3
   H2O + perillyl aldehyde + NAD(+) ⇌ 2 H(+) + NADH(2-) + perillate  (intracellular)
   Genes: VDIS_RS05605 [Vdis_1136]